Glyoxylate cycle in Palleronia pelagia

Class: Carbohydrate metabolism. Proteins placed by automatic annotation (unreviewed entries).

Sub-pathway: (S)-malate from isocitrate
Step 2 of 2: malate synthase (EC 2.3.3.9). Genes: glcB (SAMN04488011_10769, A0A1H8K2H3)
  glyoxylate + acetyl-CoA + H2O = (S)-malate + CoA + H(+) [RHEA:18181]
